Type II secretion/Type IV pili in Saccharomonospora viridis DSM 43017

Genome GCF_000023865.1 (Actinomycetota); 1 of 27 orthologous groups present.

- GspO, Type II secretion system/type IV prepilin peptidase GspO/PulO/PilD (COG1989): SVIR_RS07510 (WP_015785893.1, 218 aa)
Not found in this genome: EpsS (COG6003), FimT (COG4970), GspC (COG3031), GspD (COG1450), GspE (COG2804), GspF (COG1459), GspL (COG4972), GspM (COG3166), GspN (COG6001), GspO (COG2165), GspS (COG6002), ComE (COG4796), PulJ (COG4795), PilO (COG3167), FimV (COG3170), PilA (COG4969), PilE (COG4968), PilF (COG3063), PilJ (COG6004), PilT (COG2805), PilV (COG4967), PilW (COG4966), PilX (COG4726), PilY1 (COG3419), PilX2 (COG6006), PilY2 (COG6005)
